EMBL GEMs Nitrosomonas communis Nm2: Alternate Carbon Metabolism
Organism: Nitrosomonas communis Nm2
52 reactions and 38 genes.
The model file names no subsystems; reactions are grouped by the subsystem or pathway that their identifiers have in BiGG, VMH, KEGG or MetaCyc, so a group may be only a fragment of its pathway.

- H2O + 2-Hydroxyhepta-2-4-dienedioate → 2,4-Dihydroxyhept-2-enedioate in the cytosol. 2hh24dd hydratase, no gene assigned.
- 2,4-Dihydroxyhept-2-enedioate → Pyruvate + Succinic semialdehyde in the cytosol. 2,4-dihydroxyhept-2-ene-1,7-dioic acid aldolase (EC 4.1.2.52), encoded by WP_046850985.1.
- N-acetylmuramate 6-phosphate + H2O → N-Acetyl-D-glucosamine 6-phosphate + D-Lactate in the cytosol. N-acetylmuramate 6-phosphate hydrolase (EC 4.2.1.126), no gene assigned.
- N-Acetyl-D-mannosamine 6-phosphate ⇌ N-Acetyl-D-glucosamine 6-phosphate in the cytosol. N-acetylmannosamine 6-phosphate epimerase (EC 5.1.3.9), no gene assigned.
- D-Glyceraldehyde + H+ + NADH ⇌ Glycerol + NAD+ in the cytosol. Alcohol dehydrogenase (glycerol) (EC 1.1.1.72), encoded by WP_046850628.1.
- ATP + Glycerol → ADP + Glycerol 3-phosphate + H+ in the cytosol. Glycerol kinase (EC 2.7.1.30), encoded by WP_046849327.1.
- Glycerol 3-phosphate + NADP+ ⇌ Dihydroxyacetone phosphate + H+ + NADPH in the cytosol. Glycerol-3-phosphate dehydrogenase (NADP) (EC 1.1.1.94), encoded by WP_046849759.1.
- Glycerol 3-phosphate + H2O → Glycerol + Phosphate in the cytosol. Glycerol-3-phosphatase (EC 3.1.3.21), encoded by WP_046850562.1.
- N-Acetyl-D-mannosamine + ATP → N-Acetyl-D-mannosamine 6-phosphate + ADP + H+ in the cytosol. N-acetyl-D-mannosamine kinase (EC 2.7.1.60), encoded by WP_046849949.1.
- D Arabinose ⇌ D-Ribulose in the cytosol. L-fucose isomerase (EC 5.3.1.3), encoded by WP_082110560.1.
- H2O + Cyclic diguanosine monophosphate → H+ + 5-Phosphoguanylyl(3->5)guanosine in the cytosol. 3,5-cyclic-nucleotide phosphodiesterase, encoded by WP_046850411.1 or WP_046850557.1 or WP_046850825.1 or WP_046850901.1 or WP_052752341.1 or WP_082110396.1.
- Cytidine + H2O → Cytosine + D-Ribose in the cytosol. Cytidine hydrolase (EC 3.2.2.8), no gene assigned.
- ATP + D-Ribose → ADP + H+ + Alpha-D-Ribose 5-phosphate in the cytosol. Ribokinase (EC 2.7.1.15), no gene assigned.
- H2O + Alpha-D-Ribose 5-phosphate → Phosphate + D-Ribose in the cytosol. Ribose 5-phosphate phosphatase, encoded by WP_046850562.1.
- H2O + Sucrose 6-phosphate → D-Fructose + D-Glucose 6-phosphate in the cytosol. Beta-fructofuranosidase (EC 3.2.1.26), no gene assigned.
- D-Glucose ⇌ D-Fructose in the cytosol. Xylose isomerase (EC 5.3.1.5), no gene assigned.
- D-Glucose 1-phosphate ⇌ D-Glucose 6-phosphate in the cytosol. Phosphoglucomutase (EC 5.4.2.5), encoded by WP_046850050.1.
- Formyl-CoA + Oxalate ⇌ Formate + Oxalyl-CoA in the cytosol. Formyl-CoA Transferase (EC 2.8.3.16), encoded by WP_046849203.1.
- D-Galactarate → 5-Dehydro-4-deoxy-D-glucarate + H2O in the cytosol. Galactarate dehydratase (EC 4.2.1.42), no gene assigned.
- 5-Dehydro-4-deoxy-D-glucarate → 2-Hydroxy-3-oxopropanoate + Pyruvate in the cytosol. 5-dehydro-4-deoxyglucarate aldolase (EC 4.1.2.20), encoded by WP_046850985.1.
- 2-Hydroxy-3-oxopropanoate + H+ + NADH ⇌ (R)-Glycerate + NAD+ in the cytosol. Tartronate semialdehyde reductase (EC 1.1.1.60), encoded by WP_082110548.1.
- ATP + D-Gluconate → 6-Phospho-D-gluconate + ADP + H+ in the cytosol. Gluconokinase (EC 2.7.1.12), encoded by WP_082110420.1.
- H+ + Hydroxypyruvate + NADH → (R)-Glycerate + NAD+ in the cytosol. Hydroxypyruvate reductase (NADH) (EC 1.1.1.81), encoded by WP_046850543.1 or WP_046850986.1.
- H2O + L-Lactaldehyde + NAD+ → 2 H+ + L-Lactate + NADH in the cytosol. Lactaldehyde dehydrogenase (EC 1.2.1.22), encoded by WP_046850628.1.
- 2-Methylcitrate → Cis-2-Methylaconitate + H2O in the cytosol. 2-methylcitrate dehydratase (EC 4.2.1.79), no gene assigned.
- Cis-2-Methylaconitate + H2O ⇌ Methylisocitrate in the cytosol. 2-methylisocitrate dehydratase (EC 4.2.1.99), encoded by WP_046850655.1.
- H2O + Maltoheptaose → D-Glucose + Maltohexaose in the cytosol. Maltodextrin glucosidase (maltoheptaose) (EC 3.2.1.20), encoded by WP_082110466.1.
- H2O + Maltohexaose → D-Glucose + Maltopentaose in the cytosol. Maltodextrin glucosidase (maltohexaose) (EC 3.2.1.20), encoded by WP_082110466.1.
- H2O + Maltopentaose → D-Glucose + Maltotetraose in the cytosol. Maltodextrin glucosidase (maltopentaose) (EC 3.2.1.74), encoded by WP_082110466.1.
- H2O + Maltotetraose → D-Glucose + Maltotriose in the cytosol. Maltodextrin glucosidase (maltotetraose), encoded by WP_082110466.1.
- H2O + Maltotriose → D-Glucose + Maltose in the cytosol. Maltodextrin glucosidase (maltotriose) (EC 3.2.1.20), encoded by WP_082110466.1.
- Trehalose ⇌ Maltose in the cytosol. Maltose trehalose isomerase (EC 5.4.99.16), encoded by WP_046849979.1 or WP_046850676.1.
- Maltotetraose → Maltosyltrehalose in the cytosol. Maltooligosyltrehalose synthase (maltotetraose), encoded by WP_046849982.1.
- H2O + Maltosyltrehalose → Maltose + Trehalose in the cytosol. Maltooligosyltrehalose trehalohydrolase (maltosyltrehalose), encoded by WP_082110429.1.
- H2O + Trehalose → 2 D-Glucose in the cytosol. Alpha,alpha-trehalase (EC 3.2.1.28), encoded by WP_046850904.1.
- Maltopentaose → Maltotriosyltrehalose in the cytosol. Maltooligosyltrehalose synthase (maltopentaose), encoded by WP_046849982.1.
- H2O + Maltotriosyltrehalose → Maltotriose + Trehalose in the cytosol. Maltooligosyltrehalose trehalohydrolase (maltotriosyltrehalose), encoded by WP_082110429.1.
- Maltohexaose → Maltotetraosyltrehalose in the cytosol. Maltooligosyltrehalose synthase (maltohexaose), encoded by WP_046849982.1.
- H2O + Maltotetraosyltrehalose → Maltotetraose + Trehalose in the cytosol. Maltooligosyltrehalose trehalohydrolase (maltotetraosyltrehalose), encoded by WP_082110429.1.
- Maltoheptaose → Maltopentaosyltrehalose in the cytosol. Maltooligosyltrehalose synthase (maltoheptaose), encoded by WP_046849982.1.
- H2O + Maltopentaosyltrehalose → Maltopentaose + Trehalose in the cytosol. Maltooligosyltrehalose trehalohydrolase (maltopentaosyltrehalose), encoded by WP_082110429.1.
- 2-Phosphoglycolate + H2O → Glycolate + Phosphate in the cytosol. Phosphoglycolate phosphatase (EC 3.1.3.18), encoded by WP_046848828.1 or WP_046849116.1.
- Glycolate + Ubiquinone-8 → Glyoxylate + Ubiquinol-8 in the cytosol. Glycolate oxidase, encoded by (WP_046849522.1 and WP_046849523.1) or (WP_046849522.1 and WP_046849523.1 and WP_046849524.1).
- Glycolate + Menaquinone 8 → Glyoxylate + Menaquinol 8 in the cytosol. Glycolate oxidase, encoded by (WP_046849522.1 and WP_046849523.1) or (WP_046849522.1 and WP_046849523.1 and WP_046849524.1).
- 2-Demethylmenaquinone 8 + Glycolate → 2-Demethylmenaquinol 8 + Glyoxylate in the cytosol. Glycolate oxidase, encoded by (WP_046849522.1 and WP_046849523.1) or (WP_046849522.1 and WP_046849523.1 and WP_046849524.1).
- D-Mannose 1-phosphate ⇌ D-Mannose 6-phosphate in the cytosol. Phosphomannomutase (EC 5.4.2.8), encoded by WP_082110536.1.
- D-Mannose 6-phosphate ⇌ D-Fructose 6-phosphate in the cytosol. Mannose-6-phosphate isomerase (EC 5.3.1.8), encoded by WP_046850359.1.
- H2O + D-Mannose 6-phosphate → D-Mannose + Phosphate in the cytosol. Mannose 6-phosphate phosphatase, encoded by WP_046850562.1.
- ATP + D-Mannose → ADP + H+ + D-Mannose 6-phosphate in the cytosol. Hexokinase (D-mannose:ATP) (EC 2.7.1.7), no gene assigned.
- H2O + Alpha,alpha'-Trehalose 6-phosphate → D-Glucose 6-phosphate + D-Glucose in the cytosol. Trehalose-6-phosphate hydrolase (EC 3.2.1.93), encoded by WP_082110466.1.
- UDPglucose ⇌ UDPgalactose in the cytosol. UDPglucose 4-epimerase (EC 5.1.3.2), encoded by WP_046848899.1 or WP_046849222.1 or WP_046849404.1 or WP_046849936.1 or WP_046850987.1.
- 4-Methyl-2-oxopentanoate + CoA + Ferredoxin (oxidized form 4:2) ⇌ CO2 + H+ + Isovaleryl-CoA + Ferredoxin (reduced form 4:2) in the cytosol. 4-methyl-2-oxopentaoate dehydrogenase (ferredoxin), no gene assigned.

Genes: WP_046850628.1, WP_046849949.1, WP_082110560.1, WP_046850411.1, WP_046850557.1, WP_046850825.1, WP_046850901.1, WP_052752341.1, WP_082110396.1, WP_046850985.1, WP_046849203.1, WP_046849759.1, WP_046850562.1, WP_046849522.1, WP_046849523.1, WP_046849524.1, WP_046849327.1, WP_082110420.1, WP_046850543.1, WP_046850986.1, WP_046850359.1, WP_046850655.1, WP_082110466.1, WP_082110429.1, WP_046849982.1, WP_046849979.1, WP_046850676.1, WP_046848828.1, WP_046849116.1, WP_046850050.1, WP_082110536.1, WP_046850904.1, WP_082110548.1, WP_046848899.1, WP_046849222.1, WP_046849404.1, WP_046849936.1, WP_046850987.1